D-gluconate degradation in Aramus guarauna

Class: Carbohydrate acid metabolism. Proteins placed by automatic annotation (unreviewed entries).

Member: gluconokinase (EC 2.7.1.12). Genes: Idnk (ARAGUA_R11925, A0A7L1SKC9)
  D-gluconate + ATP = 6-phospho-D-gluconate + ADP + H(+) [RHEA:19433]
